L-proline degradation into L-glutamate in Mycobacterium riyadhense

Class: Amino-acid degradation. Proteins placed by automatic annotation (unreviewed entries).

Sub-pathway: L-glutamate from L-proline
Step 1 of 2: proline dehydrogenase (EC 1.5.5.2). Genes: AWC22_05560 (A0A1X2BAC0)
  L-proline + a quinone = (S)-1-pyrroline-5-carboxylate + a quinol + H(+) [RHEA:23784]
Step 2 of 2: L-glutamate gamma-semialdehyde dehydrogenase (EC 1.2.1.88). Genes: AWC22_05565 (A0A1X2BAB1)
  L-glutamate 5-semialdehyde + NAD(+) + H2O = L-glutamate + NADH + 2 H(+) [RHEA:30235]
